RNA biosynthesis > RNA polymerase II-dependent transcription > transcription co-activation > MEDIATOR complex > middle module > component MED21
Solanum lycopersicum, MapMan bin assignment (MapMan store resource 539)

Identifier: 15.3.4.4.2.5
Parent bin: RNA biosynthesis > RNA polymerase II-dependent transcription > transcription co-activation > MEDIATOR complex > middle module

Genes assigned to this bin (1):
- LOC101256647 (mediator of RNA polymerase II transcription subunit 21)
